Lipoprotein biosynthesis (diacylglyceryl transfer) in Cyclobacterium lianum

Class: Protein modification. Proteins placed by automatic annotation (unreviewed entries).

Member: phosphatidylglycerol--prolipoprotein diacylglyceryl transferase (EC 2.5.1.145). Genes: lgt (SAMN04488057_105158, A0A1M7NA86)
  L-cysteinyl-[prolipoprotein] + a 1,2-diacyl-sn-glycero-3-phospho-(1'-sn-glycerol) = an S-1,2-diacyl-sn-glyceryl-L-cysteinyl-[prolipoprotein] + sn-glycerol 1-phosphate + H(+) [RHEA:56712]
